Protein modification > lipidation > glycophosphatidylinositol (GPI) anchor addition > GPI pre-assembly > mannosyltransferase-I complex > alpha-1,4-mannosyltransferase component PIG-M
Lotus japonicus, MapMan bin assignment (MapMan store resource 543)

Identifier: 18.3.4.1.3.1
Parent bin: Protein modification > lipidation > glycophosphatidylinositol (GPI) anchor addition > GPI pre-assembly > mannosyltransferase-I complex

Genes assigned to this bin (1):
- lotjagi3g1v0315600
